Pathway: Two-component system - Bradyrhizobium sp. BTAi1
KEGG pathway bbt02020
Organism: Bradyrhizobium sp. BTAi1 (Prokaryotes > Bacteria > Alphaproteobacteria > Bradyrhizobium)
Derived from the reference map by orthology, which does not show that the pathway is active here.
Class: Environmental Information Processing > Signal transduction

Two-component signal transduction systems enable bacteria to sense, respond, and adapt to changes in their environment or in their intracellular state. Each two-component system consists of a sensor protein-histidine kinase (HK) and a response regulator (RR). In the prototypical two-component pathway, the sensor HK phosphorylates its own conserved His residue in response to a signal(s) in the environment. Subsequently, the phosphoryl group of HK is transferred onto a specific Asp residue on the RR. The activated RR can then effect changes in cellular physiology, often by regulating gene expression. Two-component pathways thus often enable cells to sense and respond to stimuli by inducing changes in transcription.

[Interactions and regulation (reference wiring, genes placed by orthology)]
Orthophosphate is linked to phoR (relation type not given).
phoR activates phoB by phosphorylation.
Potassium cation is linked to BBta_1736 [envZ] (relation type not given).
BBta_1736 [envZ] activates BBta_1737 [ompR] by phosphorylation.
Potassium cation activates kdpD.
kdpD activates kdpE by phosphorylation.
kdpE induces expression of kdpA, kdpB and kdpC.
BBta_6694 [tctE] activates BBta_6693 [tctD] by phosphorylation.
BBta_6693 [tctD] induces expression of BBta_6101 [tctA]/BBta_3602 [tctA]/BBta_5724 [tctA], BBta_3601 [tctB]/BBta_5725 [tctB]/BBta_6102 [tctB] and BBta_3600 [tctC]/BBta_5726 [tctC].
glnD activates glnB/BBta_7264 [glnB].
glnB/BBta_7264 [glnB] activates ntrB.
ntrB activates ntrC by phosphorylation.
ntrC induces expression of glnII group (glnII, glnA, BBta_0878 [glnA], BBta_3191 [glnA]).
Nitrogen is linked to ntrB and ntrY (relation type not given).
ntrY activates ntrX by phosphorylation.
ntrX induces expression of nifA.
Hydrogen is linked to the complex of hupU + hupL/hupV (relation type not given).
The complex of hupU + hupL/hupV activates BBta_2013 [hupT].
BBta_2013 [hupT] inhibits hoxA/BBta_0458 [hupR] by phosphorylation.
hoxA/BBta_0458 [hupR] induces expression of hupS, hupL and hupC.
chvG activates chvI by phosphorylation.
The complex of cheA + BBta_2908 [aer] group (BBta_2908 [aer], BBta_1536 [aer], BBta_4464 [mcp], BBta_5250 [mcp], BBta_7375 [mcp], BBta_0969 [mcp], BBta_2367 [mcp], BBta_2902 [mcp], BBta_2903 [mcp], BBta_2905 [mcp], BBta_1388 [mcp], BBta_1840 [mcp], BBta_2145 [mcp], BBta_2308 [mcp], BBta_6717 [mcp], BBta_6733 [mcp], BBta_6734 [mcp], BBta_6735 [mcp], BBta_6950 [mcp], BBta_7836 [mcp], BBta_7837 [mcp], BBta_0534 [mcp], BBta_0644 [mcp], BBta_0905 [mcp], BBta_2149 [mcp], BBta_2368 [mcp], BBta_4931 [mcp], BBta_6911 [mcp], BBta_6912 [mcp]) + cheW activates cheY group (cheY, cheY1, BBta_0518 [cheY], BBta_1718 [cheY], BBta_1534 [cheY]) and cheB by phosphorylation.
cheB inhibits BBta_2908 [aer] group by demethylation.
cheR/BBta_1533 [cheR] activates BBta_2908 [aer] group by methylation.
BBta_3045 [divJ] activates pleD and BBta_4747 [divK] by phosphorylation.
BBta_4747 [divK] activates BBta_3094 [pleC]/BBta_3460 [pleC].
BBta_4747 [divK] indirectly inhibits BBta_5491 [cckA]/BBta_4355 [cckA].
BBta_5491 [cckA]/BBta_4355 [cckA] activates BBta_6560 [chpT] by phosphorylation.
BBta_6560 [chpT] inhibits BBta_1391 [cpdR]/BBta_1174 [cpdR] by phosphorylation.
BBta_6560 [chpT] activates ctrA by phosphorylation.
BBta_3094 [pleC]/BBta_3460 [pleC] activates pleD by phosphorylation.
pleD is linked to 3',5'-Cyclic diGMP (relation type not given).
Oxygen is linked to fixL (relation type not given).
fixL activates fixJ/BBta_2787 [fixJ] by phosphorylation.
fixJ/BBta_2787 [fixJ] induces expression of nifA and fixK group (fixK, BBta_p0192 [fixK], BBta_7766 [fixK], BBta_7767 [fixK], BBta_7770 [fixK]).
regS/regB activates regR/regA by phosphorylation.
regR/regA induces expression of pucB/pucA, pufM group (pufM, pufL, pufA, pufB), puhA, cycA group (cycA, BBta_7056 [CYC], BBta_2327 [CYC], BBta_1708 [CYC], BBta_1661 [CYC]), nifA, petA/BBta_2300 [UQCRFS1], BBta_2301 [fbcH], BBta_2792 [ccoN], ccoO, ccoP, BBta_0708 [cydA] and BBta_0707 [cydB].
BBta_3508 [two-component system, sensor histidine kinase]/BBta_2154 [two-component system, sensor histidine kinase] activates BBta_3509 [hptB]/BBta_2153 [hptB] by phosphorylation.

[Genes]
phoR (BBta_0757): two component sensor histidine kinase [K07636; EC 2.7.13.3]
phoB (BBta_1991): two component transcriptional regulator, winged helix family [K07657]
BBta_0250: putative alkaline phosphatase (phoD) [K01113; EC 3.1.3.1]
pstS (BBta_1986): phosphate ABC transporter substrate-binding protein, PhoT family [K02040]
BBta_1736: signal transduction histidine kinase [K07638; EC 2.7.13.3]
BBta_1737: two component transcriptional regulator, winged helix family [K07659]
degP (BBta_3032): Serine protease do-like precursor [K04771; EC 3.4.21.107]
BBta_3077: Putative serine protease do-like precursor [K04771; EC 3.4.21.107]
BBta_6094: Putative Serine protease do-like precursor [K04771; EC 3.4.21.107]
BBta_4520: hypothetical protein [K04771; EC 3.4.21.107]
mdtA (BBta_3932): Multidrug resistance protein mdtA precursor [K07799]
BBta_3537: Putative component of multidrug efflux pump, mdtA-like protein [K07799]
mdtB (BBta_3933): Multidrug resistance protein mdtB [K07788]
mdtC (BBta_3934): Multidrug resistance protein mdtC (Multidrug transporter mdtC) [K07789]
BBta_p0060: Secretion protein HlyD precursor [K07798]
BBta_3642: putative Cation efflux system protein cusB precursor [K07798]
cusB (BBta_3427): Cation efflux system protein cusB precursor [K07798]
cusA (BBta_p0061): outer membrane copper (silver) and drug transport protein (RND family) [K07787]
cusA (BBta_3643): Cation efflux system protein [K07787]
cusA (BBta_3426): Cation efflux system protein cusA [K07787]
BBta_3159: putative flagellin [K02406]
BBta_7243: hypothetical protein [K02406]
BBta_5530: Putative flagellin protein, C-terminus [K02406]
BBta_0522: hypothetical protein [K02406]
BBta_5528: Putative flagellin protein, C-terminus [K02406]
BBta_5527: Putative flagellin protein, C-terminus [K02406]
BBta_3510: putative chemotaxis protein MotA (Flagellar motor component) [K02556]
kdpD (BBta_6335): sensory histidine kinase in two-component regulatory system wtih KdpE, regulation of potassium translocation [K07646; EC 2.7.13.3]
kdpE (BBta_6334): response regulator in two-component regulatory system with KdpD, regulation of potassium translocation (OmpR family) [K07667]
kdpA (BBta_6338): high-affinity potassium transport system P-type ATPase, A chain [K01546]
kdpB (BBta_6337): P-type ATPase, high-affinity potassium transport system, B chain, a phophatase-like domain protein [K01547; EC 7.2.2.6]
kdpC (BBta_6336): P-type ATPase, high-affinity potassium transport system, C chain [K01548]
BBta_6694: putative Two-component system histidine kinase [K07649; EC 2.7.13.3]
BBta_6693: two component transcriptional regulator, winged helix family [K07774]
BBta_6101: putative membrane protein of unknown function [K07793]
BBta_3602: putative membrane protein of unknown function [K07793]
BBta_5724: putative membrane protein of unknown function withTctA subunit of the Tripartite Tricarboxylate Transport(TTT) Family domain [K07793]
BBta_3601: putative membrane protein of unknown function [K07794]
BBta_5725: putative membrane protein of unknown function [K07794]
BBta_6102: putative membrane protein of unknown function [K07794]
BBta_3600: hypothetical protein [K07795]
BBta_5726: putative exported protein of unknown function [K07795]
BBta_4601: Putative Cytochrome oxidase assembly protein [K02259; EC 1.17.99.9]
dnaA (BBta_0001): Chromosomal replication initiator protein [K02313]
chvG (BBta_7368): signal transduction histidine kinase [K14980; EC 2.7.13.3]
chvI (BBta_7367): two component transcriptional regulator, winged helix family [K14981]
BBta_0347: putative citrate lyase beta chain [K01644; EC 4.1.3.34]
BBta_5940: signal transduction histidine kinase, glucose-6-phosphate specific [K07675; EC 2.7.13.3]
BBta_5350: Putative two-component response regulator, receiver domain protein [K07689]
BBta_6075: putative two-component response regulator (LuxR family with receiver domain) [K07689]
BBta_3000: putative fatty acid desaturase [K10255; EC 1.14.19.23, 1.14.19.45]
BBta_7028: Putative Flp/Fap pilin component [K02651]
BBta_1527: putative Flp/Fap pilin component [K02651]
BBta_1117: putative Flp/Fap pilin component [K02651]
BBta_7030: Putative pilus assembly protein, cpaB [K02279]
BBta_5682: Putative pilus assembly protein cpaB [K02279]
BBta_1513: putative exported protein of unknown function [K02279]
BBta_7031: putative Pilus assembly protein cpaC [K02280]
BBta_5683: putative Pilus assembly protein cpaC [K02280]
BBta_1519: putative Pilus assembly protein cpaC [K02280]
BBta_7033: putative pilus assembly protein cpaE [K02282]
BBta_5685: putative pilus assembly protein cpaE [K02282]
BBta_1514: putative Response regulator receiver [K02282]
BBta_7034: putative secretory protein kinase, cpaF-like protein [K02283; EC 7.4.2.8]
BBta_1515: secretory protein kinase, cpaF [K02283; EC 7.4.2.8]
BBta_7035: putative pilus assembly protein [K12510]
BBta_1516: putative Type II secretion system protein precursor [K12510]
BBta_1517: putative membrane protein of unknown function [K12511]
BBta_7036: putative pilus assembly protein [K12511]
glnD (BBta_7648): (protein-PII) uridylyltransferase [K00990; EC 2.7.7.59]
glnB (BBta_4580): nitrogen regulatory protein P-II [K04751]
BBta_7264: Nitrogen regulatory protein P-II precursor [K04751]
ntrB (BBta_4069): signal transduction histidine kinase, nitrogen specific, NtrB [K07708; EC 2.7.13.3]
ntrC (BBta_4070): nitrogen metabolism transcriptional regulator, NtrC, Fis family [K07712]
BBta_0878: L-glutamine synthetase [K01915; EC 6.3.1.2]
BBta_3191: L-glutamine synthetase [K01915; EC 6.3.1.2]
glnII (BBta_4311): L-glutamine synthetase [K01915; EC 6.3.1.2]
glnA (BBta_4581): L-glutamine synthetase [K01915; EC 6.3.1.2]
ntrY (BBta_4071): multi-sensor signal transduction histidine kinase [K13598; EC 2.7.13.3]
ntrX (BBta_4072): two component, sigma54 specific, transcriptional regulator, Fis family [K13599]
nifA (BBta_5933): transcriptional regulator, NifA, Fis family [K02584]
BBta_5006: putative thiolase/acetyl-CoA acetyltransferase [K00626; EC 2.3.1.9]
BBta_5095: putative thiolase/acetyl-CoA acetyltransferase [K00626; EC 2.3.1.9]
pimB (BBta_5147): Acetyl-CoA acetyltransferase with thiolase domain [K00626; EC 2.3.1.9]
pimB (BBta_7072): Acetyl-CoA acetyltransferase with thiolase domain [K00626; EC 2.3.1.9]
phbA (BBta_7614): acetyl-CoA acetyltransferase [K00626; EC 2.3.1.9]
BBta_7123: Putative acetyl-CoA acetyltransferase with thiolase domain [K00626; EC 2.3.1.9]
BBta_2746: putative acetyl-CoA acyltransferase [K00626; EC 2.3.1.9]
BBta_3558: putative 3-ketoacyl-CoA thiolase [K00626; EC 2.3.1.9]
atoB (BBta_3575): acetyl-CoA acetyltransferase with thiolase domain [K00626; EC 2.3.1.9]
BBta_2912: hypothetical protein [K00626; EC 2.3.1.9]
BBta_0816: putative acyl-CoA thiolase [K00626; EC 2.3.1.9]
dctA (BBta_5335): C4-dicarboxylate transport protein [K11103]
dctA (BBta_4205): C4-dicarboxylate transport protein [K11103]
dctA (BBta_2743): C4-dicarboxylate transport protein [K11103]
rpoN (BBta_0121): RNA polymerase, sigma 54 subunit, RpoN/SigL [K03092]
hupU (BBta_0460): uptake hydrogenase accessory protein hupU [K23548; EC 1.12.99.6]
hupU (BBta_1994): uptake hydrogenase accessory [K23548; EC 1.12.99.6]
hupL (BBta_0461): Uptake hydrogenase large subunit [K23549; EC 1.12.99.6]
hupV (BBta_1995): uptake hydrogenase accessory [K23549; EC 1.12.99.6]
BBta_2013: PAS/PAC sensor signal transduction histidine kinase [K19661; EC 2.7.13.3]
hoxA (BBta_2012): two component, sigma54 specific, transcriptional regulator, Fis family [K19641]
BBta_0458: Two-component response regulator protein [K19641]
hupS (BBta_p0180): Uptake hydrogenase small subunit precursor (Hydrogenlyase) (Membrane-bound hydrogenase small subunit) [K06282; EC 1.12.99.6]
hupS (BBta_1996): Uptake hydrogenase small subunit precursor [K06282; EC 1.12.99.6]
hupL (BBta_1997): Uptake hydrogenase large subunit precursor [K06281; EC 1.12.99.6]
hupL (BBta_p0179): Uptake hydrogenase large subunit (Hydrogenlyase) (Membrane-bound hydrogenase large subunit) [K06281; EC 1.12.99.6]
hupC (BBta_1998): Ni/Fe-hydrogenase, 1 b-type cytochrome subunit [K03620]
cheR (BBta_0527): MCP methyltransferase, CheR-type [K00575; EC 2.1.1.80]
BBta_1533: Putative Chemotaxis protein methyltransferase cheR [K00575; EC 2.1.1.80]
cheR (BBta_2146): MCP methyltransferase, CheR-type [K00575; EC 2.1.1.80]
cheR (BBta_6555): MCP methyltransferase, CheR-type [K00575; EC 2.1.1.80]
cheR (BBta_6731): MCP methyltransferase, CheR-type [K00575; EC 2.1.1.80]
cheR (BBta_7834): MCP methyltransferase, CheR-type [K00575; EC 2.1.1.80]
BBta_4464: methyl-accepting chemotaxis sensory transducer [K03406]
BBta_5250: hypothetical protein [K03406]
BBta_7375: methyl-accepting chemotaxis sensory transducer [K03406]
BBta_0969: methyl-accepting chemotaxis sensory transducer [K03406]
BBta_2367: putative methyl-accepting chemotaxis receptor/sensory transducer precursor [K03406]
BBta_2902: methyl-accepting chemotaxis sensory transducer [K03406]
BBta_2903: methyl-accepting chemotaxis sensory transducer [K03406]
BBta_2905: putative methyl-accepting chemotaxis protein [K03406]
BBta_1388: methyl-accepting chemotaxis sensory transducer [K03406]
BBta_1840: methyl-accepting chemotaxis sensory transducer [K03406]
BBta_2145: Putative methyl-accepting chemotaxis protein (MCP) with multiple PAS domains [K03406]
BBta_2308: methyl-accepting chemotaxis sensory transducer with Pas/Pac sensor [K03406]
BBta_6717: methyl-accepting chemotaxis sensory transducer [K03406]
BBta_6733: methyl-accepting chemotaxis sensory transducer [K03406]
BBta_6734: Methyl-accepting chemotaxis receptor (MCP) [K03406]
BBta_6735: Methyl-accepting chemotaxis receptor (MCP) [K03406]
BBta_6950: Putative methyl-accepting chemotaxis receptor/sensory transducer [K03406]
BBta_7836: Methyl-accepting chemotaxis receptor (MCP) [K03406]
BBta_7837: putative methyl-accepting chemotaxis protein (MCP) [K03406]
BBta_0534: Methyl-accepting chemotaxis protein (MCP) [K03406]
BBta_0644: Putative methyl-accepting chemotaxis receptor/sensory transducer [K03406]
BBta_0905: putative methyl-accepting chemotaxis receptor/sensory transducer with PAS domain [K03406]
BBta_2149: hypothetical protein [K03406]
BBta_2368: putative methyl-accepting chemotaxis receptor/sensory transducer precursor [K03406]
BBta_4931: putative methyl-accepting chemotaxis protein [K03406]
BBta_6911: methyl-accepting chemotaxis sensory transducer [K03406]
BBta_6912: methyl-accepting chemotaxis sensory transducer [K03406]
BBta_2908: methyl-accepting chemotaxis sensory transducer with Pas/Pac sensor [K03776]
BBta_1536: Putative methyl-accepting chemotaxis protein with PAS domain [K03776]
cheW (BBta_7835): Chemotaxis protein cheW [K03408]
cheW (BBta_7838): CheW protein [K03408]
cheW (BBta_0525): CheW protein [K03408]
cheW (BBta_6732): CheW protein [K03408]
cheW (BBta_6736): CheW protein [K03408]
cheW (BBta_2144): Chemotaxis protein cheW [K03408]
cheW (BBta_6558): CheW protein [K03408]
cheA (BBta_7839): CheA signal transduction histidine kinase [K03407; EC 2.7.13.3]
cheA (BBta_2143): Chemotaxis protein cheA [K03407; EC 2.7.13.3]
cheA (BBta_0524): Chemotaxis protein cheA [K03407; EC 2.7.13.3]
cheA (BBta_6737): Chemotaxis protein cheA [K03407; EC 2.7.13.3]
cheA (BBta_6559): Chemotaxis protein cheA [K03407; EC 2.7.13.3]
cheY (BBta_2142): Chemotaxis protein cheY [K03413]
BBta_0518: putative response regulator receiver (CheY-like protein) [K03413]
cheY (BBta_0526): Chemotaxis protein cheY [K03413]
cheY1 (BBta_6738): response regulator receiver, CheY1 [K03413]
cheY (BBta_6557): Chemotaxis protein cheY [K03413]
BBta_1718: putative Response regulator receiver (CheY-like protein) [K03413]
BBta_1534: Putative Chemotaxis protein cheY [K03413]
cheB (BBta_2148): Chemotaxis Response Regulator protein CheB-glutamate methylesterase [K03412; EC 3.1.1.61, 3.5.1.44]
cheB (BBta_7833): response regulator receiver modulated CheB methylesterase [K03412; EC 3.1.1.61, 3.5.1.44]
cheB (BBta_6730): Chemotaxis Response Regulator protein CheB-glutamate methylesterase [K03412; EC 3.1.1.61, 3.5.1.44]
cheB (BBta_6556): response regulator receiver modulated CheB methylesterase [K03412; EC 3.1.1.61, 3.5.1.44]
BBta_3080: Bacteriophytochrome [K11354; EC 2.7.13.3]
brbphP (BBta_6428): Bacteriophytochrome [K11354; EC 2.7.13.3]
BBta_3094: putative two-component sensor histidine kinase with a ATP-binding domain (C-term) [K07716; EC 2.7.13.3]
BBta_3460: putative sensor histidine kinase, putative membrane protein [K07716; EC 2.7.13.3]
pleD (BBta_4746): response regulator receiver modulated diguanylate cyclase [K02488; EC 2.7.7.65]
BBta_3045: multi-sensor signal transduction histidine kinase [K11357; EC 2.7.13.3]
BBta_4747: putative response regulator in two-component regulatory system (CheY-like protein) [K11443]
BBta_5491: cell cycle control histidine kinase CckA [K13587; EC 2.7.13.3]
BBta_4355: PAS/PAC sensor hybrid histidine kinase [K13587; EC 2.7.13.3]
BBta_6560: hypothetical protein [K13588]
ctrA (BBta_6533): cell cycle transcriptional regulator CtrA [K13584]
BBta_1391: Putative response regulator receiver (CheY-like protein) [K13589]
BBta_1174: putative two-component response regulator [K13589]
dctP (BBta_6043): TRAP-Type C4-dicarboxylate transport system, binding periplasmic protein (DctP subunit) [K11688]
dctQ (BBta_6042): TRAP-type C4-dicarboxylate transport system, small permease component (dctQ subunit) [K11689]
dctM (BBta_6041): TRAP-type C4-dicarboxylate transport system, large permease component (dctM subunit) [K11690]
BBta_4930: putative TRAP-type C4-dicarboxylate transport system, large permease component [K11690]
BBta_7096: TrapT family, dctM subunit, C4-dicarboxylate transport precursor [K11690]
fixL (BBta_2789): PAS/PAC sensor signal transduction histidine kinase [K14986; EC 2.7.13.3]
fixJ (BBta_2788): two component transcriptional regulator, LuxR family [K14987]
BBta_2787: response regulator receiver protein [K14987]
fixK (BBta_2786): transcriptional regulator, Crp/Fnr family [K15861]
BBta_p0192: Putative transcriptional regulatory protein, Crp family [K15861]
BBta_7766: putative nitrogen fixation regulation protein fixK (Crp family) [K15861]
BBta_7767: putative nitrogen fixation regulation protein fixK [K15861]
BBta_7770: putative nitrogen fixation regulation protein fixK [K15861]
flbD (BBta_1872): two component, sigma54 specific, transcriptional regulator, Fis family [K10943]
BBta_0559: transcriptional regulator, Crp/Fnr family [K10914]
BBta_5745: putative transcriptional regulator with a cAMP binding domain, Crp family [K10914]
BBta_1632: transcriptional regulator, Crp/Fnr family [K10914]
BBta_0079: hypothetical protein [K10914]
BBta_4569: Putative cyclic nucleotide binding protein [K10914]
BBta_4881: putative cyclic-AMP receptor-like protein [K10914]
BBta_5713: putative transcriptional regulator with cAMP binding domain belongs to HTH Crp family [K10914]
BBta_6723: putative Cyclic-AMP receptor-like protein [K10914]
BBta_3570: putative glutaminase [K01425; EC 3.5.1.2]
regS (BBta_7659): histidine kinase [K15011; EC 2.7.13.3]
regB (BBta_2035): Putative Photosynthetic apparatus regulatory protein regB [K15011; EC 2.7.13.3]
regR (BBta_7660): two-component transcriptional regulator RegR, Fis family [K15012]
regA (BBta_2036): Putative Photosynthetic apparatus regulatory protein regA [K15012]
pucA (BBta_3082): light harvesting protein B-800-850, alpha chain [K08930]
pucB (BBta_3081): light harvesting protein B-800-850 [K08939]
pufM (BBta_6430): photosynthetic reaction center M protein [K08929]
pufL (BBta_6431): photosynthetic reaction center L subunit [K08928]
pufA (BBta_6432): Light harvesting 1 alpha subunit [K08926]
pufB (BBta_6433): Light harvesting 1 beta subunit [K08927]
puhA (BBta_6411): Reaction center protein H chain (Photosynthetic reaction center H subunit) [K13991]
petA (BBta_p0097): Ubiquinol-cytochrome c reductase iron-sulfur subunit [K00411; EC 7.1.1.8]
BBta_2300: Ubiquinol-cytochrome c reductase iron-sulfur subunit [K00411; EC 7.1.1.8]
BBta_2301: Cytochrome b/c1 [K00410]
cycA (BBta_6426): cytochrome c2 [K08738]
BBta_7056: Cytochrome c [K08738]
BBta_2327: Cytochrome c [K08738]
BBta_1708: putative cytochrome c [K08738]
BBta_1661: Cytochrome C [K08738]
BBta_2792: Cytochrome c oxidase polypeptide I [K00404; EC 7.1.1.9]
ccoO (BBta_2793): cytochrome-c oxidase fixO chain [K00405]
ccoP (BBta_2794): cytochrome-c oxidase fixP chain [K00406]
BBta_0708: cytochrome bd quinol oxidase subunit 1 apoprotein [K00425; EC 7.1.1.7]
BBta_0707: cytochrome bd quinol oxidase subunit 2 apoprotein [K00426; EC 7.1.1.7]
BBta_3945: putative outer membrane protein tolC precursor [K12340]
BBta_3004: putative outer TolC membrane protein [K12340]
BBta_3453: putative tolC outer membrane protein [K12340]
BBta_5198: putative integral outer membrane protein with efflux pump domain [K12340]
BBta_5210: hypothetical protein [K19620]
BBta_7871: hypothetical protein [K01991]
BBta_1028: putative capsule polysaccharide export outer membrane protein [K01991]
BBta_1013: hypothetical protein [K01991]
BBta_4605: Putative Polysaccharide biosynthesis, transport protein [K16692; EC 2.7.10.3]
BBta_3508: putative sensor histidine kinase with a response regulator receiver domain [K20974; EC 2.7.13.3]
BBta_2154: hypothetical protein [K20974; EC 2.7.13.3]
BBta_3509: putative two-component system sensor protein with Hpt domain [K20976]
BBta_2153: hypothetical protein [K20976]
BBta_2150: anti-sigma-factor antagonist [K20978]
